Biotin biosynthesis in Lentilactobacillus buchneri ATCC 4005

Genome GCF_018314255.1 (Bacilli); 2 of 8 orthologous groups present.

- UbiE, Ubiquinone/menaquinone biosynthesis C-methylase UbiE/MenG (COG2226): KE627_RS04670 (WP_013727126.1, 237 aa), KE627_RS09390 (WP_013727502.1, 282 aa)
- BirA2, Biotin-protein ligase (COG0340; EC 6.3.4.15): KE627_RS02380 (WP_013728438.1, 330 aa)
  biotin + L-lysyl-[protein] + ATP = N(6)-biotinyl-L-lysyl-[protein] + AMP + diphosphate + H(+)
Not found in this genome: CypX (COG2124), BioW (COG1424), BioF (COG0156), BioA (COG0161), BioD (COG0132), BioB (COG0502)
